Peptidoglycan biosynthesis in Ruficoccus amylovorans

Class: Cell wall biogenesis. Proteins placed by automatic annotation (unreviewed entries).

Member: D-alanine--D-alanine ligase (EC 6.3.2.4). Genes: ddl (H5P28_13985, A0A842HFS0)
  2 D-alanine + ATP = D-alanyl-D-alanine + ADP + phosphate + H(+) [RHEA:11224]
Member: UDP-N-acetylmuramate dehydrogenase (EC 1.3.1.98). Genes: murB (H5P28_13980, A0A842HG31)
  UDP-N-acetyl-alpha-D-muramate + NADP(+) = UDP-N-acetyl-3-O-(1-carboxyvinyl)-alpha-D-glucosamine + NADPH + H(+) [RHEA:12248]
Member: UDP-N-acetylmuramoyl-L-alanine--D-glutamate ligase (EC 6.3.2.9). Genes: murD (H5P28_13960, A0A842HH93)
  UDP-N-acetyl-alpha-D-muramoyl-L-alanine + D-glutamate + ATP = UDP-N-acetyl-alpha-D-muramoyl-L-alanyl-D-glutamate + ADP + phosphate + H(+) [RHEA:16429]
Member: UDP-N-acetylglucosamine 1-carboxyvinyltransferase (EC 2.5.1.7). Genes: murA (H5P28_07745, A0A842HF52)
  phosphoenolpyruvate + UDP-N-acetyl-alpha-D-glucosamine = UDP-N-acetyl-3-O-(1-carboxyvinyl)-alpha-D-glucosamine + phosphate [RHEA:18681]
Member: UDP-N-acetylmuramoyl-L-alanyl-D-glutamate--2,6-diaminopimelate ligase (EC 6.3.2.13). Genes: murE (H5P28_13945, A0A842HFE9)
  UDP-N-acetyl-alpha-D-muramoyl-L-alanyl-D-glutamate + meso-2,6-diaminopimelate + ATP = UDP-N-acetyl-alpha-D-muramoyl-L-alanyl-gamma-D-glutamyl-meso-2,6-diaminopimelate + ADP + phosphate + H(+) [RHEA:23676]
Member: phospho-N-acetylmuramoyl-pentapeptide-transferase (EC 2.7.8.13). Genes: mraY (H5P28_13955, A0A842HIM4)
  UDP-N-acetyl-alpha-D-muramoyl-L-alanyl-gamma-D-glutamyl-meso-2,6-diaminopimeloyl-D-alanyl-D-alanine + di-trans,octa-cis-undecaprenyl phosphate = di-trans,octa-cis-undecaprenyl diphospho-N-acetyl-alpha-D-muramoyl-L-alanyl-D-glutamyl-meso-2,6-diaminopimeloyl-D-alanyl-D-alanine + UMP [RHEA:28386]
Member: undecaprenyldiphospho-muramoylpentapeptide beta-N-acetylglucosaminyltransferase (EC 2.4.1.227). Genes: murG (H5P28_13975, A0A842HJN5)
  di-trans,octa-cis-undecaprenyl diphospho-N-acetyl-alpha-D-muramoyl-L-alanyl-D-glutamyl-meso-2,6-diaminopimeloyl-D-alanyl-D-alanine + UDP-N-acetyl-alpha-D-glucosamine = di-trans,octa-cis-undecaprenyl diphospho-[N-acetyl-alpha-D-glucosaminyl-(1->4)]-N-acetyl-alpha-D-muramoyl-L-alanyl-D-glutamyl-meso-2,6-diaminopimeloyl-D-alanyl-D-alanine + UDP + H(+) [RHEA:31227]
Other members. Genes: H5P28_05435 (A0A842HBQ6), murJ (H5P28_10855, A0A842HEV8)
